Organism: Photorhabdus temperata J3. Proteins placed by automatic annotation (unreviewed entries).

Sub-pathway: 2-hydroxy-3-oxobutyl phosphate from D-ribulose 5-phosphate
Step 1 of 1: 3,4-dihydroxy-2-butanone-4-phosphate synthase (EC 4.1.99.12). Genes: ribB (O185_14430, U7QWQ4)
  D-ribulose 5-phosphate = (2S)-2-hydroxy-3-oxobutyl phosphate + formate + H(+) [RHEA:18457]

Sub-pathway: 5-amino-6-(D-ribitylamino)uracil from GTP
Step 1 of 4: GTP cyclohydrolase II (EC 3.5.4.25). Genes: ribA (O185_15685, U7QYS4)
  GTP + 4 H2O = 2,5-diamino-6-hydroxy-4-(5-phosphoribosylamino)-pyrimidine + formate + 2 phosphate + 3 H(+) [RHEA:23704]
Step 2 of 4: diaminohydroxyphosphoribosylaminopyrimidine deaminase (EC 3.5.4.26); 5-amino-6-(5-phosphoribosylamino)uracil reductase (EC 1.1.1.193). Genes: ribD (O185_03300, U7R510)
  2,5-diamino-6-hydroxy-4-(5-phosphoribosylamino)-pyrimidine + H2O + H(+) = 5-amino-6-(5-phospho-D-ribosylamino)uracil + NH4(+) [RHEA:21868]
  5-amino-6-(5-phospho-D-ribitylamino)uracil + NADP(+) = 5-amino-6-(5-phospho-D-ribosylamino)uracil + NADPH + H(+) [RHEA:17845]

Sub-pathway: riboflavin from 2-hydroxy-3-oxobutyl phosphate and 5-amino-6-(D-ribitylamino)uracil
Step 1 of 2: 6,7-dimethyl-8-ribityllumazine synthase (EC 2.5.1.78). Genes: ribH (O185_03305, U7R3D1)
  (2S)-2-hydroxy-3-oxobutyl phosphate + 5-amino-6-(D-ribitylamino)uracil = 6,7-dimethyl-8-(1-D-ribityl)lumazine + phosphate + 2 H2O + H(+) [RHEA:26152]
Step 2 of 2: riboflavin synthase (EC 2.5.1.9). Genes: O185_18050 (U7QXF1), O185_03730 (U7R579)
  2 6,7-dimethyl-8-(1-D-ribityl)lumazine + H(+) = 5-amino-6-(D-ribitylamino)uracil + riboflavin [RHEA:20772]

Pathway: riboflavin biosynthesis (cofactor biosynthesis) in Photorhabdus temperata J3.
